Ubiquinone biosynthesis in Hyalella azteca

Class: Cofactor biosynthesis. Proteins placed by automatic annotation (unreviewed entries).

Member: 2-methoxy-6-polyprenyl-1,4-benzoquinol methylase (EC 2.1.1.201). Genes: LOC108673857 (A0A8B7NTY4)
  a 2-methoxy-6-(all-trans-polyprenyl)benzene-1,4-diol + S-adenosyl-L-methionine = a 5-methoxy-2-methyl-3-(all-trans-polyprenyl)benzene-1,4-diol + S-adenosyl-L-homocysteine + H(+) [RHEA:28286]
Member: 3-demethylubiquinol 3-O-methyltransferase (EC 2.1.1.64); polyprenyldihydroxybenzoate methyltransferase (EC 2.1.1.114). Genes: LOC108664845 (A0A6A0GRH0)
  a 3-demethylubiquinol + S-adenosyl-L-methionine = a ubiquinol + S-adenosyl-L-homocysteine + H(+) [RHEA:44380]
  a 3-demethylubiquinone + S-adenosyl-L-methionine = a ubiquinone + S-adenosyl-L-homocysteine [RHEA:81215]
  a 3,4-dihydroxy-5-(all-trans-polyprenyl)benzoate + S-adenosyl-L-methionine = a 4-hydroxy-3-methoxy-5-(all-trans-polyprenyl)benzoate + S-adenosyl-L-homocysteine + H(+) [RHEA:44452]
Member: 4-hydroxybenzoate polyprenyltransferase (EC 2.5.1.39). Genes: LOC108679031 (A0A8B7PA52)
  an all-trans-polyprenyl diphosphate + 4-hydroxybenzoate = a 4-hydroxy-3-(all-trans-polyprenyl)benzoate + diphosphate [RHEA:44504]
  all-trans-decaprenyl diphosphate + 4-hydroxybenzoate = 4-hydroxy-3-(all-trans-decaprenyl)benzoate + diphosphate [RHEA:44564]
  all-trans-nonaprenyl diphosphate + 4-hydroxybenzoate = 4-hydroxy-3-(all-trans-nonaprenyl)benzoate + diphosphate [RHEA:17709]
Member: 3-demethoxyubiquinol 3-hydroxylase (EC 1.14.99.60). Genes: LOC108664803 (A0A8B7N0F5)
  a 5-methoxy-2-methyl-3-(all-trans-polyprenyl)benzene-1,4-diol + AH2 + O2 = a 3-demethylubiquinol + A + H2O [RHEA:50908]
Member: 4-hydroxy-3-methoxy-5-polyprenylbenzoate decarboxylase (EC 4.1.1.130). Genes: LOC108677524 (A0A8B7P5N5)
  a 4-hydroxy-3-methoxy-5-(all-trans-polyprenyl)benzoate + H(+) = a 2-methoxy-6-(all-trans-polyprenyl)phenol + CO2 [RHEA:81179]
Other members. Genes: LOC108674745 (A0A8B7NWR4)
